One subsystem of EMBL GEMs Phaeobacter gallaeciensis DSM 26640, a genome-scale metabolic model of Phaeobacter gallaeciensis DSM 26640: 10 reactions and 12 genes.
The model file names no subsystems; reactions are grouped by the subsystem or pathway that their identifiers have in BiGG, VMH, KEGG or MetaCyc, so a group may be only a fragment of its pathway.

1. D-serine dehydrogenase
   NADP+ + D-Serine <-> 2-Aminomalonate semialdehyde + H+ + NADPH  (cytosol)
   Genes: GAL_RS03255 [WP_024096163_1]

2. L-serine dehydrogenase, EC 1.1.1.276
   NADP+ + L-Serine <-> 2-Aminomalonate semialdehyde + H+ + NADPH  (cytosol)
   Genes: GAL_RS03255 [WP_024096163_1]

3. Glycerate kinase, EC 2.7.1.31
   ATP + (R)-Glycerate -> D-Glycerate 2-phosphate + ADP + H+  (cytosol)
   Genes: GAL_RS00555 [WP_024095665_1]

4. Phosphoglycerate dehydrogenase, EC 1.1.1.95
   3-Phospho-D-glycerate + NAD+ -> 3-Phosphohydroxypyruvate + H+ + NADH  (cytosol)
   Genes: serA [WP_024098977_1]

5. Phosphoserine transaminase, EC 2.6.1.52
   3-Phosphohydroxypyruvate + L-Glutamate -> 2-Oxoglutarate + O-Phospho-L-serine  (cytosol)
   Genes: GAL_RS18020 [WP_024098978_1]

6. Phosphoserine phosphatase (L-serine), EC 3.1.3.3
   H2O + O-Phospho-L-serine -> Phosphate + L-Serine  (cytosol)
   Genes: serB [WP_024098979_1]

7. Glycine hydroxymethyltransferase, reversible, EC 2.1.2.1
   L-Serine + 5,6,7,8-Tetrahydrofolate <-> Glycine + H2O + 5,10-Methylenetetrahydrofolate  (cytosol)
   Genes: glyA [WP_024097619_1]

8. Glycine C-acetyltransferase, EC 2.3.1.37
   Acetyl-CoA + Glycine <-> L-2-Amino-3-oxobutanoate + CoA  (cytosol)
   Genes: GAL_RS17115 [WP_024098813_1]

9. L-serine deaminase, EC 4.3.1.19
   L-Serine -> Ammonium + Pyruvate  (cytosol)
   Genes: GAL_RS04950 [WP_024096482_1] or GAL_RS14870 [WP_024098388_1] or GAL_RS18085 [WP_040104297_1]

10. L-threonine dehydrogenase, EC 1.1.1.103
   NAD+ + L-Threonine -> L-2-Amino-3-oxobutanoate + H+ + NADH  (cytosol)
   Genes: WP_024099480.1 or tdh [WP_040104332_1]

Genes: GAL_RS03255, glyA, GAL_RS17115, GAL_RS00555, serA, GAL_RS18020, serB, GAL_RS04950, GAL_RS14870, GAL_RS18085, WP_024099480.1, tdh

Subsystem: Glycine and Serine Metabolism